Phospholipid metabolism in Sphingomonas guangdongensis

Class: Lipid metabolism. Proteins placed by automatic annotation (unreviewed entries).

Member: acyl phosphate:glycerol-3-phosphate acyltransferase (EC 2.3.1.275). Genes: plsY (SAMN06297144_0693, A0A285QI28)
  an acyl phosphate + sn-glycerol 3-phosphate = a 1-acyl-sn-glycero-3-phosphate + phosphate [RHEA:34075]
Member: phosphate acyltransferase (EC 2.3.1.274). Genes: plsX (SAMN06297144_1001, A0A285QJS2)
  a fatty acyl-[ACP] + phosphate = an acyl phosphate + holo-[ACP] [RHEA:42292]
